One subsystem of EMBL GEMs Corynebacterium cystitidis DSM 20524, a genome-scale metabolic model of Corynebacterium cystitidis DSM 20524: 56 reactions and 30 genes.
The model file names no subsystems; reactions are grouped by the subsystem or pathway that their identifiers have in BiGG, VMH, KEGG or MetaCyc, so a group may be only a fragment of its pathway.

- 2 D-Alanine + ATP <=> ADP + D-Alanyl-D-alanine + H+ + Phosphate in the cytosol. D-alanine-D-alanine ligase (reversible) (EC 6.3.2.4), encoded by WP_092260077.1.
- D-Alanyl-D-alanine + ATP + UDP-N-acetylmuramoyl-L-alanyl-D-gamma-glutamyl-meso-2,6-diaminopimelate => ADP + H+ + Phosphate + UDP-N-acetylmuramoyl-L-alanyl-D-glutamyl-meso-2,6-diaminopimeloyl-D-alanyl-D-alanine in the cytosol. UDP-N-acetylmuramoyl-L-alanyl-D-glutamyl-meso-2,6-diaminopimeloyl-D-alanyl-D-alanine synthetase (EC 6.3.2.10), encoded by WP_092254511.1.
- Undecaprenyl phosphate + UDP-N-acetylmuramoyl-L-alanyl-D-glutamyl-meso-2,6-diaminopimeloyl-D-alanyl-D-alanine => Undecaprenyl-diphospho-N-acetylmuramoyl-L-alanyl-D-glutamyl-meso-2,6-diaminopimeloyl-D-alanyl-D-alanine + UMP in the cytosol. Phospho-N-acetylmuramoyl-pentapeptide-transferase (meso-2,6-diaminopimelate) (EC 2.7.8.13), encoded by WP_092254514.1.
- UDP-N-acetyl-D-glucosamine + Undecaprenyl-diphospho-N-acetylmuramoyl-L-alanyl-D-glutamyl-meso-2,6-diaminopimeloyl-D-alanyl-D-alanine => H+ + Undecaprenyl-diphospho-N-acetylmuramoyl-(N-acetylglucosamine)-L-ala-D-glu-meso-2,6-diaminopimeloyl-D-ala-D-ala + UDP in the cytosol. UDP-N-acetylglucosamine-N-acetylmuramyl-(pentapeptide)pyrophosphoryl-undecaprenol N-acetylglucosamine transferase (EC 2.4.1.227), encoded by WP_092254520.1.
- ATP [cytosol] + CoA [cytosol] + Decanoate (n-C10:0) [periplasm] + H+ [periplasm] => AMP [cytosol] + Decanoyl-CoA (n-C10:0CoA) [cytosol] + H+ [cytosol] + Diphosphate [cytosol]. Fatty-acid-CoA ligase (decanoate transport via vectoral Co-A coupling), encoded by WP_092257090.1 or WP_092260164.1 or WP_092260166.1 or WP_092260527.1.
- ATP [cytosol] + CoA [cytosol] + Dodecanoate (n-C12:0) [periplasm] + H+ [periplasm] => AMP [cytosol] + Dodecanoyl-CoA (n-C12:0CoA) [cytosol] + H+ [cytosol] + Diphosphate [cytosol]. Fatty-acid-CoA ligase (dodecanoate transport via vectoral Co-A coupling), encoded by WP_092257090.1 or WP_092260164.1 or WP_092260166.1 or WP_092260527.1.
- ATP [cytosol] + CoA [cytosol] + H+ [periplasm] + Tetradecanoate (n-C14:0) [periplasm] => AMP [cytosol] + H+ [cytosol] + Diphosphate [cytosol] + Tetradecanoyl-CoA (n-C14:0CoA) [cytosol]. Fatty-acid-CoA ligase (tetradecanoate transport via vectoral Co-A coupling), encoded by WP_092257090.1 or WP_092260164.1 or WP_092260166.1 or WP_092260527.1.
- H2O + Tetradecanoyl-CoA (n-C14:0CoA) => CoA + H+ + Tetradecanoate (n-C14:0) in the cytosol. Fatty-acid-CoA thioesterase (tetradecanoate) (EC 3.1.2.2), encoded by WP_092260609.1.
- ATP [cytosol] + CoA [cytosol] + H+ [periplasm] + Tetradecenoate (n-C14:1) [periplasm] => AMP [cytosol] + H+ [cytosol] + Diphosphate [cytosol] + Tetradecenoyl-CoA (n-C14:1CoA) [cytosol]. Fatty-acid-CoA ligase (tetradecenoate transport via vectoral Co-A coupling), encoded by WP_092257090.1 or WP_092260164.1 or WP_092260166.1 or WP_092260527.1.
- H2O + Tetradecenoyl-CoA (n-C14:1CoA) => CoA + H+ + Tetradecenoate (n-C14:1) in the cytosol. Fatty-acid-CoA thioesterase (tetradecenoate), no gene assigned.
- ATP [cytosol] + CoA [cytosol] + H+ [periplasm] + Hexadecanoate (n-C16:0) [periplasm] => AMP [cytosol] + H+ [cytosol] + Palmitoyl-CoA (n-C16:0CoA) [cytosol] + Diphosphate [cytosol]. Fatty-acid-CoA ligase (hexadecanoate transport via vectoral Co-A coupling), encoded by WP_092257090.1 or WP_092260164.1 or WP_092260166.1 or WP_092260527.1.
- H2O + Palmitoyl-CoA (n-C16:0CoA) => CoA + H+ + Hexadecanoate (n-C16:0) in the cytosol. Fatty-acid-CoA thioesterase (hexadecanoate) (EC 3.1.2.22), encoded by WP_092260609.1.
- Acyl carrier protein + ATP + Hexadecanoate (n-C16:0) => AMP + Palmitoyl-ACP (n-C16:0ACP) + Diphosphate in the cytosol. Acyl-[acyl-carrier-protein] synthetase  (n-C16:0) (EC 6.2.1.20), no gene assigned.
- ATP [cytosol] + CoA [cytosol] + H+ [periplasm] + Hexadecenoate (n-C16:1) [periplasm] => AMP [cytosol] + H+ [cytosol] + Hexadecenoyl-CoA (n-C16:1CoA) [cytosol] + Diphosphate [cytosol]. Fatty-acid-CoA ligase (hexadecenoate transport via vectoral Co-A coupling), encoded by WP_092257090.1 or WP_092260164.1 or WP_092260166.1 or WP_092260527.1.
- H2O + Hexadecenoyl-CoA (n-C16:1CoA) => CoA + H+ + Hexadecenoate (n-C16:1) in the cytosol. Fatty-acid-CoA thioesterase (hexadecenoate), encoded by WP_092260609.1.
- ATP [cytosol] + CoA [cytosol] + H+ [periplasm] + Octadecanoate (n-C18:0) [periplasm] => AMP [cytosol] + H+ [cytosol] + Diphosphate [cytosol] + Stearoyl-CoA (n-C18:0CoA) [cytosol]. Fatty-acid-CoA ligase (octadecanoate transport via vectoral Co-A coupling), encoded by WP_092257090.1 or WP_092260164.1 or WP_092260166.1 or WP_092260527.1.
- H2O + Stearoyl-CoA (n-C18:0CoA) => CoA + H+ + Octadecanoate (n-C18:0) in the cytosol. Fatty-acid-CoA thioesterase (octadecanoate) (EC 3.1.2.2), no gene assigned.
- ATP [cytosol] + CoA [cytosol] + H+ [periplasm] + Octadecenoate (n-C18:1) [periplasm] => AMP [cytosol] + H+ [cytosol] + Octadecenoyl-CoA (n-C18:1CoA) [cytosol] + Diphosphate [cytosol]. Fatty-acid-CoA ligase (octadecenoate transport via vectoral Co-A coupling), encoded by WP_092257090.1 or WP_092260164.1 or WP_092260166.1 or WP_092260527.1.
- H2O + Octadecenoyl-CoA (n-C18:1CoA) => CoA + H+ + Octadecenoate (n-C18:1) in the cytosol. Fatty-acid-CoA thioesterase (octadecenoate), no gene assigned.
- ATP [cytosol] + CoA [cytosol] + H+ [periplasm] + Hexanoate (n-C6:0) [periplasm] => AMP [cytosol] + H+ [cytosol] + Hexanoyl-CoA (n-C6:0CoA) [cytosol] + Diphosphate [cytosol]. Fatty-acid-CoA ligase (hexanoate transport via vectoral Co-A coupling), encoded by WP_092257090.1 or WP_092260164.1 or WP_092260166.1 or WP_092260527.1.
- H2O + Hexanoyl-CoA (n-C6:0CoA) => CoA + H+ + Hexanoate (n-C6:0) in the cytosol. Fatty-acid-CoA thioesterase (hexanoate), no gene assigned.
- ATP [cytosol] + CoA [cytosol] + H+ [periplasm] + Octanoate (n-C8:0) [periplasm] => AMP [cytosol] + H+ [cytosol] + Octanoyl-CoA (n-C8:0CoA) [cytosol] + Diphosphate [cytosol]. Fatty-acid-CoA ligase (octanoate transport via vectoral Co-A coupling), encoded by WP_092257090.1 or WP_092260164.1 or WP_092260166.1 or WP_092260527.1.
- Acetyl-CoA + D-Glucosamine 1-phosphate => N-Acetyl-D-glucosamine 1-phosphate + CoA + H+ in the cytosol. Glucosamine-1-phosphate N-acetyltransferase (EC 2.3.1.157), encoded by WP_092258449.1.
- N-Acetyl-D-glucosamine 1-phosphate + H+ + UTP => Diphosphate + UDP-N-acetyl-D-glucosamine in the cytosol. UDP-N-acetylglucosamine diphosphorylase (EC 2.7.7.23), encoded by WP_092258449.1.
- Phosphoenolpyruvate + UDP-N-acetyl-D-glucosamine => Phosphate + UDP-N-acetyl-3-O-(1-carboxyvinyl)-D-glucosamine in the cytosol. UDP-N-acetylglucosamine 1-carboxyvinyltransferase (EC 2.5.1.7), encoded by WP_092260688.1.
- H+ + NADPH + UDP-N-acetyl-3-O-(1-carboxyvinyl)-D-glucosamine => NADP+ + UDP-N-acetylmuramate in the cytosol. UDP-N-acetylenolpyruvoylglucosamine reductase (EC 1.3.1.98), encoded by WP_092260586.1.
- L-Alanine + ATP + UDP-N-acetylmuramate => ADP + H+ + Phosphate + UDP-N-acetylmuramoyl-L-alanine in the cytosol. UDP-N-acetylmuramoyl-L-alanine synthetase (EC 6.3.2.8), encoded by WP_092254523.1.
- ATP + D-Glutamate + UDP-N-acetylmuramoyl-L-alanine => ADP + H+ + Phosphate + UDP-N-acetylmuramoyl-L-alanyl-D-glutamate in the cytosol. UDP-N-acetylmuramoyl-L-alanyl-D-glutamate synthetase (EC 6.3.2.9), encoded by WP_092254517.1.
- Meso-2,6-Diaminoheptanedioate + ATP + UDP-N-acetylmuramoyl-L-alanyl-D-glutamate => ADP + H+ + Phosphate + UDP-N-acetylmuramoyl-L-alanyl-D-gamma-glutamyl-meso-2,6-diaminopimelate in the cytosol. UDP-N-acetylmuramoyl-L-alanyl-D-glutamyl-meso-2,6-diaminopimelate synthetase (EC 6.3.2.13), encoded by WP_092254508.1 or WP_092259049.1.
- CTP + D-Glucose 1-phosphate + H+ <=> Diphosphate + CDP-glucose in the cytosol. Alpha-D-glucose cytidylyltransferase (EC 2.7.7.33), no gene assigned.
- CDP-glucose => H2O + CDP-4-dehydro-6-deoxy-D-glucose in the cytosol. CDP glucose 4 6 dehydratase (EC 4.2.1.45), no gene assigned.
- H+ + NADH + CDP-4-dehydro-6-deoxy-D-glucose => H2O + NAD+ + CDP-4-dehydro-3-6-dideoxy-D-glucose in the cytosol. CDP 4 dehydro 6 deoxyglucose reductase, no gene assigned.
- H+ + NADH + CDP-4-dehydro-3-6-dideoxy-D-glucose => NAD+ + CDP-abequose in the cytosol. CDP abequose synthase, no gene assigned.
- CDP-abequose + Undecaprenyl diphosphate galactose-rhamnose-mannose => CDP + H+ + Undecaprenyl diphosphate galactose-rhamnose-mannose-abequose in the cytosol. Abequosyl transferase, no gene assigned.
- Acetyl-CoA + Undecaprenyl diphosphate galactose-rhamnose-mannose-abequose => CoA + Undecaprenyl diphosphate galactose-rhamnose-mannose-abequose-acetyl in the cytosol. O-antigen Acetyl-Transferase, no gene assigned.
- DTTP + D-Glucose 1-phosphate + H+ => DTDPglucose + Diphosphate in the cytosol. Glucose-1-phosphate thymidylyltransferase (EC 2.7.7.24), encoded by WP_092260548.1.
- DTDPglucose => DTDP-4-dehydro-6-deoxy-D-glucose + H2O in the cytosol. DTDPglucose 4,6-dehydratase (EC 4.2.1.46), encoded by WP_092258919.1 or WP_092260560.1.
- DTDP-4-dehydro-6-deoxy-D-glucose => DTDP-4-dehydro-6-deoxy-L-mannose in the cytosol. DTDP-4-dehydrorhamnose 3,5-epimerase (EC 5.1.3.13), no gene assigned.
- DTDP-4-dehydro-6-deoxy-L-mannose + H+ + NADPH => DTDP-L-rhamnose + NADP+ in the cytosol. DTDP-4-dehydrorhamnose reductase (EC 1.1.1.133), encoded by WP_092260558.1.
- DTDP-L-rhamnose + Undecaprenyl diphosphate galactose => DTDP + H+ + Undecaprenyl diphosphate galactose-rhamnose in the cytosol. Rhamnosyl transferase, no gene assigned.
- GDP-D-mannose + Undecaprenyl diphosphate galactose-rhamnose => GDP + H+ + Undecaprenyl diphosphate galactose-rhamnose-mannose in the cytosol. Mannosyl transferase, no gene assigned.
- D-Glucose 1-phosphate + H+ + UTP => Diphosphate + UDPglucose in the cytosol. UTP-glucose-1-phosphate uridylyltransferase (irreversible) (EC 2.7.7.9), encoded by WP_092258655.1.
- H2O + 2 NAD+ + UDPglucose => 3 H+ + 2 NADH + UDP-D-glucuronate in the cytosol. UDPglucose 6-dehydrogenase (EC 1.1.1.22), encoded by WP_092261138.1.
- D-Fructose 6-phosphate + L-Glutamine => D-Glucosamine 6-phosphate + L-Glutamate in the cytosol. Glutamine-fructose-6-phosphate transaminase (EC 2.6.1.16), encoded by WP_092256791.1.
- D-Glucosamine 1-phosphate <=> D-Glucosamine 6-phosphate in the cytosol. Phosphoglucosamine mutase (EC 5.4.2.10), no gene assigned.
- D-Glutamate <=> L-Glutamate in the cytosol. Glutamate racemase (EC 5.1.1.3), encoded by WP_092257888.1.
- H2O + 1D-myo-Inositol 1-phosphate => Myo-Inositol + Phosphate in the cytosol. Myo-inositol 1-phosphatase (EC 3.1.3.25), encoded by WP_092254645.1 or WP_092255041.1 or WP_092260931.1.
- 2 Undecaprenyl-diphospho-N-acetylmuramoyl-(N-acetylglucosamine)-L-ala-D-glu-meso-2,6-diaminopimeloyl-D-ala-D-ala => 2 H+ + Two linked disacharide pentapeptide murein units (uncrosslinked, middle of chain) + 2 Undecaprenyl diphosphate in the extracellular space. Murein polymerizing transglycosylase, encoded by WP_092259113.1.
- Two linked disacharide pentapeptide murein units (uncrosslinked, middle of chain) => D-Alanine + Two disacharide linked murein units, pentapeptide crosslinked tetrapeptide (A2pm->D-ala) (middle of chain) in the extracellular space. Murein crosslinking transpeptidase 1A:(A2pm->D-ala) (periplasm), encoded by WP_092259113.1.
- Two linked disacharide pentapeptide murein units (uncrosslinked, middle of chain) => D-Alanyl-D-alanine + Two disacharide linked murein units, pentapeptide corsslinked tripeptide (A2pm->A2pm) (middle of chain) in the extracellular space. Murein crosslinking transpeptidase 1B:(A2pm->A2pm) (periplasm), encoded by WP_092259113.1.
- Two linked disacharide pentapeptide murein units (uncrosslinked, middle of chain) + Undecaprenyl-diphospho-N-acetylmuramoyl-(N-acetylglucosamine)-L-ala-D-glu-meso-2,6-diaminopimeloyl-D-ala-D-ala => H+ + Three linked disacharide pentapeptide murein units (uncrosslinked, middle of chain) + Undecaprenyl diphosphate in the extracellular space. Murein polymerizing transglycosylase 2 (three linked units), encoded by WP_092259113.1.
- Three linked disacharide pentapeptide murein units (uncrosslinked, middle of chain) => 2 D-Alanine + Three disacharide linked murein units (pentapeptide crosslinked tetrapeptide (A2pm->D-ala) tetrapeptide corsslinked tetrapeptide (A2pm->D-ala)) (middle of chain) in the extracellular space. Murein crosslinking transpeptidase 1A:(A2pm->D-ala) (periplasm), encoded by WP_092259113.1.
- H2O + Undecaprenyl diphosphate => H+ + Phosphate + Undecaprenyl phosphate in the cytosol. Undecaprenyl-diphosphatase, encoded by WP_092255728.1.
- 2 H+ + Undecaprenyl phosphate + UDPgalactose => UMP + Undecaprenyl diphosphate galactose in the cytosol. Undecaprenol-phosphate galactosephosphotransferase, no gene assigned.
- GDP-D-mannose + H2O => GMP + 2 H+ + D-Mannose 1-phosphate in the cytosol. GDP-mannose phyrophosphatase (EC 3.6.1.21), no gene assigned.
- GDP + H+ + D-Mannose 1-phosphate => GDP-D-mannose + Phosphate in the cytosol. Mannose-1-phosphate guanylyltransferase (GDP) (EC 2.7.7.22), encoded by WP_092255873.1.

Subsystem: Cell Envelope Biosynthesis